NAD(+) biosynthesis in Aspergillus aculeatus ATCC 16872

Class: Cofactor biosynthesis. Proteins placed by automatic annotation (unreviewed entries).

Sub-pathway: NAD(+) from nicotinamide D-ribonucleotide
Step 1 of 1: nicotinamide-nucleotide adenylyltransferase (EC 2.7.7.1). Genes: ASPACDRAFT_21769 (A0A1L9X5T0)
  beta-nicotinamide D-ribonucleotide + ATP + H(+) = diphosphate + NAD(+) [RHEA:21360]

Sub-pathway: nicotinate D-ribonucleotide from nicotinate
Step 1 of 1: nicotinate phosphoribosyltransferase (EC 6.3.4.21). Genes: ASPACDRAFT_125626 (A0A1L9WJ25)
  5-phospho-alpha-D-ribose 1-diphosphate + nicotinate + ATP + H2O = nicotinate beta-D-ribonucleotide + ADP + phosphate + diphosphate [RHEA:36163]

Sub-pathway: quinolinate from L-kynurenine
Step 1 of 3: kynurenine 3-monooxygenase (EC 1.14.13.9). Genes: BNA4 (ASPACDRAFT_23893, A0A1L9X3X7)
  L-kynurenine + NADPH + O2 + H(+) = 3-hydroxy-L-kynurenine + NADP(+) + H2O [RHEA:20545]
Step 2 of 3: kynureninase (EC 3.7.1.3). Genes: BNA5 (ASPACDRAFT_21833, A0A1L9X5I6), BNA5 (ASPACDRAFT_50008, A0A1L9X6Y5)
  L-kynurenine + H2O = anthranilate + L-alanine + H(+) [RHEA:16813]
  3-hydroxy-L-kynurenine + H2O = 3-hydroxyanthranilate + L-alanine + H(+) [RHEA:25143]
Step 3 of 3: 3-hydroxyanthranilate 3,4-dioxygenase (EC 1.13.11.6). Genes: BNA1 (ASPACDRAFT_44153, A0A1L9WTE5)
  3-hydroxyanthranilate + O2 = (2Z,4Z)-2-amino-3-carboxymuconate 6-semialdehyde [RHEA:17953]

Sub-pathway: nicotinate D-ribonucleotide from quinolinate
Step 1 of 1: nicotinate-nucleotide diphosphorylase (carboxylating) (EC 2.4.2.19). Genes: ASPACDRAFT_42126 (A0A1L9WX46)
  nicotinate beta-D-ribonucleotide + CO2 + diphosphate = quinolinate + 5-phospho-alpha-D-ribose 1-diphosphate + 2 H(+) [RHEA:12733]

Sub-pathway: deamido-NAD(+) from nicotinate D-ribonucleotide
Step 1 of 1: nicotinate-nucleotide adenylyltransferase (EC 2.7.7.18); nicotinamide-nucleotide adenylyltransferase (EC 2.7.7.1). Genes: ASPACDRAFT_24376 (A0A1L9X2F6)
  nicotinate beta-D-ribonucleotide + ATP + H(+) = deamido-NAD(+) + diphosphate [RHEA:22860]
  beta-nicotinamide D-ribonucleotide + ATP + H(+) = diphosphate + NAD(+) [RHEA:21360]

Sub-pathway: NAD(+) from deamido-NAD(+) (L-Gln route)
Step 1 of 1: NAD(+) synthase (glutamine-hydrolyzing) (EC 6.3.5.1). Genes: ASPACDRAFT_126894 (A0A1L9WH27)
  deamido-NAD(+) + L-glutamine + ATP + H2O = L-glutamate + AMP + diphosphate + NAD(+) + H(+) [RHEA:24384]
